Methylglyoxal Metabolism in Bacillus anthracis str Ames
Subsystem of EMBL GEMs Bacillus anthracis str Ames, a genome-scale metabolic model of Bacillus anthracis str Ames. It holds 5 reactions and 8 genes.
The model file names no subsystems; reactions are grouped by the subsystem or pathway that their identifiers have in BiGG, VMH, KEGG or MetaCyc, so a group may be only a fragment of its pathway.

- Dihydroxyacetone phosphate -> Methylglyoxal + Phosphate in the cytosol. Methylglyoxal synthase (EC 4.2.3.3), encoded by NP_844006.1 or NP_847265.1 (can also be spontaneous).
- H+ + Methylglyoxal + NADPH -> Acetol + NADP+ in the cytosol. Aldose reductase (methylglyoxal) (EC 1.1.1.-), encoded by NP_844424.1.
- H+ + Methylglyoxal + NADPH -> L-Lactaldehyde + NADP+ in the cytosol. L-Lactaldehyde:NADP+ 1-oxidoreductase (EC 1.2.1.49), encoded by NP_843459.1.
- Reduced glutathione + Methylglyoxal -> (R)-S-Lactoylglutathione in the cytosol. Lactoylglutathione lyase (EC 4.4.1.5), encoded by NP_843139.1 or NP_845518.1.
- H2O + (R)-S-Lactoylglutathione -> Reduced glutathione + H+ + D-Lactate in the cytosol. Hydroxyacylglutathione hydrolase (EC 3.1.2.6), encoded by NP_844906.1 or NP_846710.1.